Phytohormone action > ethylene > biosynthesis > 1-aminocyclopropane-1-carboxylate (ACC) synthase
Setaria italica, MapMan bin assignment (PLAZA 5.0)

Identifier: 11.5.1.1
Parent bin: Phytohormone action > ethylene > biosynthesis

Genes assigned to this bin (4):
- Seita.3G112100
- Seita.5G136200
- Seita.7G208700
- Seita.9G109200
